Pathway: Biosynthesis of various plant secondary metabolites - Sphingomonas aerolata
KEGG pathway saer00999
Organism: Sphingomonas aerolata (Prokaryotes > Bacteria > Alphaproteobacteria > Sphingomonas)
Genes are placed on KEGG's reference pathway by orthology. The organism may not use every step.
Class: Metabolism > Biosynthesis of other secondary metabolites

[Reactions]
- L-Methionine => S-Adenosyl-L-methionine. Orthophosphate + Diphosphate + S-Adenosyl-L-methionine <=> ATP + L-Methionine + H2O (R00177, EC 2.5.1.6). Catalysed by S-adenosylmethionine synthetase: metK (NEF64_16220).
- cis-beta-D-Glucosyl-2-hydroxycinnamate => cis-2-Hydroxycinnamate. cis-beta-D-Glucosyl-2-hydroxycinnamate + H2O <=> cis-2-Hydroxycinnamate + D-Glucose (R04998, EC 3.2.1.21). Catalysed by beta-glucosidase: NEF64_08065, NEF64_10915, NEF64_11025, NEF64_11690, NEF64_12355, NEF64_16725, NEF64_17545.
- 3-Dehydroshikimate => 3,5-Dehydroshikimate. 3-Dehydroshikimate + NADP+ <=> 3,5-Dehydroshikimate + NADPH + H+ (R12885, EC 1.1.1.25). Catalysed by shikimate dehydrogenase: NEF64_01355.
